Organism: Medicago truncatula
Source: MapMan bin assignment (PLAZA 5.0)

Genes assigned to this bin (1):
- Medtr4g084650

MapMan bin: Vesicle trafficking > ER export trafficking > Coat protein II (COPII) coatomer machinery > coat protein recruiting > guanyl-nucleotide exchange factor (Sec12)
Identifier: 22.1.1.2.2
Parent bin: Vesicle trafficking > ER export trafficking > Coat protein II (COPII) coatomer machinery > coat protein recruiting
